One subsystem of KBase model GCF_000190315.1, a genome-scale metabolic model of Vulcanisaeta moutnovskia 768-28: 5 reactions and 7 genes.
The model file names no subsystems; reactions are grouped by the subsystem or pathway that their identifiers have in BiGG, VMH, KEGG or MetaCyc, so a group may be only a fragment of its pathway.

reaction | equation | compartment | EC | gene rule | PMID
Coenzyme B:coenzyme M:methanophenazine oxidoreductase | H+ + CoM-S-S-CoB + Dihydromethanophenazine -> CoM + HTP + Methanophenazine | cytosol | 1.8.98.1 | VMUT_RS12115 and VMUT_RS12120 and VMUT_RS03295 | -
D-arabino-hex-3-ulose-6-phosphate isomerase | D-arabino-6-Phospho-hex-3-ulose <-> D-fructose-6-phosphate | cytosol | 5.3.1.27 | hxlB [VMUT_RS09640] | -
ATP:D-fructose-6-phosphate 1-phosphotransferase | ATP + D-fructose-6-phosphate <-> ADP + H+ + D-fructose-1,6-bisphosphate | cytosol | 2.7.1.11 | VMUT_RS06545 | -
D-Fructose-1,6-bisphosphate 1-phosphohydrolase | H2O + D-fructose-1,6-bisphosphate -> Phosphate + D-fructose-6-phosphate | cytosol | 3.1.3.11 | fbp [VMUT_RS12020] | -
D-fructose-1,6-bisphosphate D-glyceraldehyde-3-phosphate-lyase (glycerone-phosphate-forming) | D-fructose-1,6-bisphosphate <-> Glycerone-phosphate + Glyceraldehyde3-phosphate | cytosol | 4.1.2.13 | VMUT_RS06540 | -

Subsystem: Methane metabolism